A KEGG organism pathway
Organism: Labrus mixtus (cuckoo wrasse) (Eukaryotes > Animals > Fishes > other Teleostei)
Genes are placed on KEGG's reference pathway by orthology. The organism may not use every step.

Reaction sequence 1 (genes listed for only part of it):
(1) D-Glucose 1-phosphate => UDP-glucose. UTP + D-Glucose 1-phosphate <=> Diphosphate + UDP-glucose (R00289, EC 2.7.7.9). Catalysed by UTP--glucose-1-phosphate uridylyltransferase: ugp2b (132975601), 132994592.
(2) UDP-glucose => UDP-glucuronate. UDP-glucose + H2O + 2 NAD+ <=> UDP-glucuronate + 2 NADH + 2 H+ (R00286, EC 1.1.1.22). Catalysed by UDPglucose 6-dehydrogenase: ugdh (132995263).
(3) UDP-glucuronate <=> beta-D-Glucuronoside. UDP-glucuronate + ROH <=> UDP + beta-D-Glucuronoside (R01383, EC 2.4.1.17). Catalysed by glucuronosyltransferase: 132955050, 132958057, 132958058, 132972651, 132974747, 132974748, 132974749, 132975059, 132975071, 132975080, 132975089, 132978781, 132986983, 132986986, ugt5d1 (132987983), 132987984.
(4) beta-D-Glucuronoside => D-Glucuronate. H2O + beta-D-Glucuronoside <=> D-Glucuronate + Alcohol (R01478, EC 3.2.1.31). Catalysed by beta-glucuronidase: gusb (132988450); klotho: kl (132987973).
(5) D-Glucuronate <=> L-Gulonate. L-Gulonate + NADP+ <=> D-Glucuronate + NADPH + H+ (R01481, EC 1.1.1.2). Catalysed by alcohol dehydrogenase (NADP+): akr1a1b (132958384), akr1a1a (132974188).
(6) L-Gulonate <=> L-Gulono-1,4-lactone. L-Gulono-1,4-lactone + H2O <=> L-Gulonate (R02933, EC 3.1.1.17). Catalysed by gluconolactonase: rgn (132959861).
(7) L-Gulono-1,4-lactone => Ascorbate. Reaction R03184 then R00647 or R10053. No gene is listed for this step.

Reaction sequence 2 (genes listed for only part of it):
(1) myo-Inositol => D-Glucuronate. myo-Inositol + Oxygen <=> D-Glucuronate + H2O (R01184, EC 1.13.99.1). Catalysed by inositol oxygenase: miox (132972454).
(2) D-Glucuronate <=> D-Glucuronate 1-phosphate. ATP + D-Glucuronate <=> ADP + D-Glucuronate 1-phosphate (R01476, EC 2.7.1.43). Catalysed by glucuronokinase: gkup (132980086).
(3) D-Glucuronate 1-phosphate => UDP-glucuronate. Reaction R01381. No gene is listed for this step.

Further reactions:
  L-Galactose => L-Galactono-1,4-lactone. L-Galactose + NAD+ <=> L-Galactono-1,4-lactone + NADH + H+ (R07675, EC 1.1.1.122). Catalysed by D-threo-aldose 1-dehydrogenase: hsd17b14 (132995725).
  UDP-glucuronate => D-Glucuronate. UDP-glucuronate + H2O <=> UDP + D-Glucuronate (R08615, EC 2.4.1.17). Catalysed by glucuronosyltransferase: 132955050, 132958057, 132958058, 132972651, 132974747, 132974748, 132974749, 132975059, 132975071, 132975080, 132975089, 132978781, 132986983, 132986986, ugt5d1, 132987984.
  D-Glucuronolactone <=> D-Glucarate. D-Glucuronolactone + NAD+ + 2 H2O <=> D-Glucarate + NADH + H+ (R02957, EC 1.2.1.3). Catalysed by aldehyde dehydrogenase (NAD+): 132980126, 132980127, 132983287, aldh3a2b (132988112), aldh16a1 (132995406); aldehyde dehydrogenase family 9 member A1: aldh9a1a.1 (132958227), aldh9a1b (132978883); aldehyde dehydrogenase family 7 member A1: aldh7a1 (132964224).
  2,5-Dioxopentanoate <=> 2-Oxoglutarate. 2,5-Dioxopentanoate + NADP+ + H2O <=> 2-Oxoglutarate + NADPH + H+ (R00264, EC 1.2.1.3). Catalysed by aldehyde dehydrogenase (NAD+): 132980126, 132980127, 132983287, aldh3a2b, aldh16a1.

This pathway is Ascorbate and aldarate metabolism - Labrus mixtus (cuckoo wrasse).
KEGG pathway lmix00053
Class: Metabolism > Carbohydrate metabolism
